spermatogenic failure 8
Mus musculus, Rat Genome Database disease ontology annotations

A spermatogenic failure that is characterized by autosomal dominant inheritance of azoospermia or moderate to severe oligozoospermia that has material basis in heterozygous mutation in the NR5A1 gene on chromosome 9q33.

Identifier: DOID:0070169
Synonyms: SPGF8
Parent terms: is a autosomal dominant disease; is a spermatogenic failure
Evidence codes: ISO sequence orthology

Genes annotated directly (1):
- Nr5a1 (nuclear receptor subfamily 5, group A, member 1): ISO from OMIM; ISO from ClinVar PMID:25741868
